EMBL GEMs Crenothrix polyspora: Histidine metabolism
Organism: Crenothrix polyspora
12 reactions and 15 genes.
The model file names no subsystems; reactions are grouped by the subsystem or pathway that their identifiers have in BiGG, VMH, KEGG or MetaCyc, so a group may be only a fragment of its pathway.

- ATP + Alpha-D-Ribose 5-phosphate <=> AMP + H+ + 5-Phospho-alpha-D-ribose 1-diphosphate in the cytosol. Phosphoribosylpyrophosphate synthetase (EC 2.7.6.1), encoded by WP_087143405.1 or WP_087145255.1.
- ATP + 5-Phospho-alpha-D-ribose 1-diphosphate => Diphosphate + 1-(5-Phosphoribosyl)-ATP in the cytosol. ATP phosphoribosyltransferase (EC 2.4.2.17), encoded by WP_087142995.1.
- H2O + 1-(5-Phosphoribosyl)-ATP => H+ + Diphosphate + 1-(5-Phosphoribosyl)-AMP in the cytosol. Phosphoribosyl-ATP pyrophosphatase (EC 3.6.1.31), encoded by WP_087144458.1.
- H2O + 1-(5-Phosphoribosyl)-AMP => 1-(5-Phosphoribosyl)-5-[(5-phosphoribosylamino)methylideneamino]imidazole-4-carboxamide in the cytosol. Phosphoribosyl-AMP cyclohydrolase (EC 3.5.4.19), encoded by WP_087144459.1.
- 1-(5-Phosphoribosyl)-5-[(5-phosphoribosylamino)methylideneamino]imidazole-4-carboxamide <=> 5-[(5-phospho-1-deoxyribulos-1-ylamino)methylideneamino]-1-(5-phosphoribosyl)imidazole-4-carboxamide in the cytosol. 1-(5-phosphoribosyl)-5-[(5-phosphoribosylamino)methylideneamino)imidazole-4-carboxamide isomerase (EC 5.3.1.16), encoded by WP_087142491.1 or WP_087144465.1.
- L-Glutamine + 5-[(5-phospho-1-deoxyribulos-1-ylamino)methylideneamino]-1-(5-phosphoribosyl)imidazole-4-carboxamide => 5-Amino-1-(5-Phospho-D-ribosyl)imidazole-4-carboxamide + D-erythro-1-(Imidazol-4-yl)glycerol 3-phosphate + L-Glutamate + H+ in the cytosol. Imidazole-glycerol-3-phosphate synthase (EC 4.1.3.-), encoded by WP_087144462.1 and WP_087144466.1.
- D-erythro-1-(Imidazol-4-yl)glycerol 3-phosphate => H2O + 3-(Imidazol-4-yl)-2-oxopropyl phosphate in the cytosol. Imidazoleglycerol-phosphate dehydratase (EC 4.2.1.19), encoded by WP_087144467.1.
- L-Glutamate + 3-(Imidazol-4-yl)-2-oxopropyl phosphate => 2-Oxoglutarate + L-Histidinol phosphate in the cytosol. Histidinol-phosphate transaminase (EC 2.6.1.9), encoded by WP_087143026.1.
- H2O + L-Histidinol phosphate => L-Histidinol + Phosphate in the cytosol. Histidinol-phosphatase (EC 3.1.3.15), encoded by WP_087144825.1 or WP_087145131.1.
- H2O + L-Histidinol + 2 NAD+ => 3 H+ + L-Histidine + 2 NADH in the cytosol. Histidinol dehydrogenase (EC 1.1.1.23), encoded by WP_087143032.1.
- L-Histidine => Ammonium + Urocanate in the cytosol. Histidase r (EC 4.3.1.3), encoded by WP_087145073.1.
- H2O + Urocanate => 4-Imidazolone-5-propanoate in the cytosol. Urocanase (EC 4.2.1.49), no gene assigned.